Wybutosine-tRNA(Phe) biosynthesis in Pyronema omphalodes CBS 100304

Class: tRNA modification. Proteins placed by automatic annotation (unreviewed entries).

Member: tRNA 4-demethylwyosine synthase (AdoMet-dependent) (EC 4.1.3.44). Genes: PCON_02007 (U4KXY6), PCON_06923 (U4LAZ5)
  N(1)-methylguanosine(37) in tRNA(Phe) + pyruvate + S-adenosyl-L-methionine = 4-demethylwyosine(37) in tRNA(Phe) + 5'-deoxyadenosine + L-methionine + CO2 + H2O [RHEA:36347]
Member: tRNA(Phe) (4-demethylwyosine(37)-C(7)) aminocarboxypropyltransferase (EC 2.5.1.114). Genes: PCON_14055 (U4LW03)
  4-demethylwyosine(37) in tRNA(Phe) + S-adenosyl-L-methionine = 4-demethyl-7-[(3S)-3-amino-3-carboxypropyl]wyosine(37) in tRNA(Phe) + S-methyl-5'-thioadenosine + H(+) [RHEA:36355]
Member: tRNA(Phe) [7-(3-amino-3-carboxypropyl)wyosine(37)-O]-methyltransferase (EC 2.1.1.290); tRNA(Phe) {7-[3-amino-3-(methoxycarbonyl)propyl]wyosine(37)-N}-methoxycarbonyltransferase (EC 2.3.1.231). Genes: PCON_13237 (U4LK46)
  7-[(3S)-3-amino-3-carboxypropyl]wyosine(37) in tRNA(Phe) + S-adenosyl-L-methionine = 7-[(3S)-(3-amino-3-methoxycarbonyl)propyl]wyosine(37) in tRNA(Phe) + S-adenosyl-L-homocysteine [RHEA:36903]
  7-[(3S)-(3-amino-3-methoxycarbonyl)propyl]wyosine(37) in tRNA(Phe) + S-adenosyl-L-methionine + CO2 = wybutosine(37) in tRNA(Phe) + S-adenosyl-L-homocysteine + 2 H(+) [RHEA:37119]
